Galactose metabolism in Cetobacterium ceti

Class: Carbohydrate metabolism. Proteins placed by automatic annotation (unreviewed entries).

Member: galactokinase (EC 2.7.1.6). Genes: galK (SAMN02745174_01357, A0A1T4MXC7)
  alpha-D-galactose + ATP = alpha-D-galactose 1-phosphate + ADP + H(+) [RHEA:13553]
Member: UDP-glucose--hexose-1-phosphate uridylyltransferase (EC 2.7.7.12). Genes: galT (SAMN02745174_01358, A0A1T4MWH9)
  alpha-D-galactose 1-phosphate + UDP-alpha-D-glucose = alpha-D-glucose 1-phosphate + UDP-alpha-D-galactose [RHEA:13989]
Member: UDP-glucose 4-epimerase (EC 5.1.3.2). Genes: SAMN02745174_01056 (A0A1T4M1N7), SAMN02745174_02116 (A0A1T4PZU8)
  UDP-alpha-D-glucose = UDP-alpha-D-galactose [RHEA:22168]
